EMBL GEMs Clostridium autoethanogenum DSM 10061: Murein Biosynthesis
Organism: Clostridium autoethanogenum DSM 10061
3 reactions and 4 genes.
The model file names no subsystems; reactions are grouped by the subsystem or pathway that their identifiers have in BiGG, VMH, KEGG or MetaCyc, so a group may be only a fragment of its pathway.

- 2 Undecaprenyl-diphospho-N-acetylmuramoyl-(N-acetylglucosamine)-L-ala-D-glu-meso-2,6-diaminopimeloyl-D-ala-D-ala [cytosol] → 2 H+ [cytosol] + 2 Undecaprenyl diphosphate [cytosol] + Two linked disacharide pentapeptide murein units (uncrosslinked, middle of chain) [periplasm]. Murein polymerizing transglycosylase, encoded by WP_013237721.1 or WP_023163335.1 or (WP_013240040.1 and WP_023163335.1).
- H2O + Two linked disacharide pentapeptide murein units (uncrosslinked, middle of chain) → D-Alanine + Two linked disacharide pentapeptide and tetrapeptide murein units (uncrosslinked, middle of chain) in the periplasm. Murein D,D-carboxypeptidase (murein5p5p) (periplasm) (EC 3.4.16.4), encoded by WP_013237798.1.
- H2O + Two linked disacharide pentapeptide and tetrapeptide murein units (uncrosslinked, middle of chain) → D-Alanine + Two linked disacharide tetrapeptide murein units (uncrosslinked, middle of chain) in the periplasm. Murein D,D-carboxypeptidase (murein5p4p) (periplasm) (EC 3.4.16.4), encoded by WP_013237798.1.